Organism: Paenibacillus kribbensis. Proteins placed by automatic annotation (unreviewed entries).

Sub-pathway: (S)-lactate from pyruvate
Step 1 of 1: L-lactate dehydrogenase (EC 1.1.1.27). Genes: ldh (B4V02_11805, A0A222WMY9), ldh (B4V02_22795, A0A222WTM7)
  (S)-lactate + NAD(+) = pyruvate + NADH + H(+) [RHEA:23444]

Pathway: pyruvate fermentation to lactate (fermentation) in Paenibacillus kribbensis.
